1-deoxy-D-xylulose 5-phosphate biosynthesis in Croceibacterium soli

Class: Metabolic intermediate biosynthesis. Proteins placed by automatic annotation (unreviewed entries).

Sub-pathway: 1-deoxy-D-xylulose 5-phosphate from D-glyceraldehyde 3-phosphate and pyruvate
Step 1 of 1: 1-deoxy-D-xylulose-5-phosphate synthase (EC 2.2.1.7). Genes: dxs (GRI75_01550, A0A6I4UNJ0)
  D-glyceraldehyde 3-phosphate + pyruvate + H(+) = 1-deoxy-D-xylulose 5-phosphate + CO2 [RHEA:12605]
